EMBL GEMs Coprothermobacter proteolyticus DSM 5265: Glycine and Serine Metabolism
Organism: Coprothermobacter proteolyticus DSM 5265
6 reactions and 6 genes.
The model file names no subsystems; reactions are grouped by the subsystem or pathway that their identifiers have in BiGG, VMH, KEGG or MetaCyc, so a group may be only a fragment of its pathway.

reaction | equation | compartment | EC | gene rule | PMID
AGTi: Alanine glyoxylate aminotransferase  irreversible | L-Alanine + Glyoxylate <-> Glycine + Pyruvate | cytosol | 2.6.1.44 | WP_012544531.1 | -
GHMT2r: Glycine hydroxymethyltransferase, reversible | L-Serine + 5,6,7,8-Tetrahydrofolate <-> Glycine + H2O + 5,10-Methylenetetrahydrofolate | cytosol | 2.1.2.1 | WP_012544404.1 | -
GLYAT: Glycine C-acetyltransferase | Acetyl-CoA + Glycine <-> L-2-Amino-3-oxobutanoate + Coenzyme A | cytosol | 2.3.1.37 | WP_012544702.1 | -
SERD_D: D-serine deaminase | D-Serine -> Ammonium + Pyruvate | cytosol | 4.3.1.18 | WP_012544812.1 | -
SERD_L: L-serine deaminase | L-Serine -> Ammonium + Pyruvate | cytosol | 4.3.1.19 | WP_012544862.1 | -
THRD: L-threonine dehydrogenase | Nicotinamide adenine dinucleotide + L-Threonine -> L-2-Amino-3-oxobutanoate + H+ + Nicotinamide adenine dinucleotide - reduced | cytosol | 1.1.1.103 | WP_012543637.1 | -